Pathway: Carbapenem biosynthesis - Lentisphaera profundi
KEGG pathway lpro00332
Organism: Lentisphaera profundi (Prokaryotes > Bacteria > Lentisphaerota > Lentisphaera)
Genes are placed on KEGG's reference pathway by orthology. The organism may not use every step.
Only part of this genome's gene assignments is listed here.
Class: Metabolism > Biosynthesis of other secondary metabolites

Reactions
- L-Glutamate => L-Glutamyl 5-phosphate. ATP + L-Glutamate <=> ADP + L-Glutamyl 5-phosphate (R00239, EC 2.7.2.11). Catalysed by glutamate 5-kinase: proB (PQO03_03855).
- L-Glutamyl 5-phosphate => L-Glutamate 5-semialdehyde. L-Glutamate 5-semialdehyde + Orthophosphate + NADP+ <=> L-Glutamyl 5-phosphate + NADPH + H+ (R03313, EC 1.2.1.41). Catalysed by glutamate-5-semialdehyde dehydrogenase: PQO03_03850.
